Organism: Solanum tuberosum
Source: MapMan bin assignment (Mercator4 v7, UniTato)

Genes assigned to this bin (3):
- Soltu.DM.02G021810
- Soltu.DM.06G014830
- Soltu.DM.09G025780

MapMan bin: Protein biosynthesis > ribosome biogenesis > small ribosomal subunit (SSU) > SSU proteome > component *(uS19)
Identifier: 17.1.3.1.23
Parent bin: Protein biosynthesis > ribosome biogenesis > small ribosomal subunit (SSU) > SSU proteome
